Oxidoreductases: acting on the CH-NH2 group of donors (EC 1.4) in the metabolic network rhea_PSEAE of Pseudomonas aeruginosa (strain ATCC 15692 / DSM 22644 / CIP 104116 / JCM 14847 / LMG 12228 / 1C / PRS 101 / PAO1)

- glycine oxidase: glycine + O2 + H2O <=> glyoxylate + NH4(+) + H2O2 [generic compartment 1]. Genes: PA4548. EC 1.4.3.19
- pyridoxal 5'-phosphate synthase: pyridoxal 5'-phosphate + H2O2 <=> pyridoxine 5'-phosphate + O2 [generic compartment 1]. Genes: pdxH. EC 1.4.3.5
- pyridoxal 5'-phosphate synthase: pyridoxal 5'-phosphate + NH4(+) + H2O2 <=> pyridoxamine 5'-phosphate + O2 + H2O [generic compartment 1]. Genes: pdxH. EC 1.4.3.5
- glycine oxidase: methylamine + glyoxylate + H2O2 <=> sarcosine + O2 + H2O [generic compartment 1]. Genes: PA4548. EC 1.4.3.19
- aspartate dehydrogenase: NADH + H(+) + oxaloacetate + NH4(+) <=> L-aspartate + NAD(+) + H2O [generic compartment 1]. Genes: PA3505. EC 1.4.1.21
- aspartate dehydrogenase: L-aspartate + NADP(+) + H2O <=> NADPH + H(+) + oxaloacetate + NH4(+) [generic compartment 1]. Genes: PA3505. EC 1.4.1.21
- L-arginine dehydrogenase: 5-guanidino-2-oxopentanoate + NADH + H(+) + NH4(+) <=> NAD(+) + L-arginine + H2O [generic compartment 1]. Genes: dauB. EC 1.4.1.25
- L-arginine dehydrogenase: 5-guanidino-2-oxopentanoate + NADPH + H(+) + NH4(+) <=> NADP(+) + L-arginine + H2O [generic compartment 1]. Genes: dauB. EC 1.4.1.25
- glutamate dehydrogenase: NADH + 2-oxoglutarate + H(+) + NH4(+) <=> NAD(+) + L-glutamate + H2O [generic compartment 1]. Genes: gdhB. EC 1.4.1.2
- glycine dehydrogenase (aminomethyl-transferring): N(6)-[(R)-lipoyl]-L-lysyl-[glycine-cleavage complex H protein] + glycine <=> N(6)-[(R)-S(8)-aminomethyldihydrolipoyl]-L-lysyl-[glycine-cleavage complex H protein] + CO2 [generic compartment 1]. Genes: gcvP2 or gcvP1. EC 1.4.4.2
- D-arginine dehydrogenase: 5-guanidino-2-oxopentanoate + AH2 + NH4(+) <=> D-arginine + A + H2O [generic compartment 1]. Genes: dauA. EC 1.4.99.6
- glycine dehydrogenase (cyanide-forming): 2 AH2 + CO2 + hydrogen cyanide <=> glycine + 2 A [generic compartment 1]. Genes: hcnA or hcnB or hcnC. EC 1.4.99.5
- L-aspartate oxidase: L-aspartate + O2 <=> iminosuccinate + H2O2 [generic compartment 1]. Genes: nadB. EC 1.4.3.16
